Organism: Operophtera brumata. Proteins placed by automatic annotation (unreviewed entries).

Member: protein xylosyltransferase (EC 2.4.2.26). Genes: OBRU01_05635 (A0A0L7LLH2)
  L-seryl-[protein] + UDP-alpha-D-xylose = 3-O-(beta-D-xylosyl)-L-seryl-[protein] + UDP + H(+) [RHEA:50192]

Pathway: heparan sulfate biosynthesis (glycan metabolism) in Operophtera brumata.
